Organism: Glycine max
Source: MapMan bin assignment (PLAZA 5.0)

Genes assigned to this bin (4):
LOC100776520, LOC100787400, LOC100808834, LOC100812860

MapMan bin: Solute transport > carrier-mediated transport > DMT superfamily > NST-TPT group > nucleotide sugar transporter (CSTLP)
Identifier: 24.2.1.1.7
Parent bin: Solute transport > carrier-mediated transport > DMT superfamily > NST-TPT group
